Organism: Pimelobacter simplex. Proteins placed by automatic annotation (unreviewed entries).

Member: enoyl-[acyl-carrier-protein] reductase (NADH) (EC 1.3.1.9). Genes: KR76_12900 (A0A0A1DLD4)
  a 2,3-saturated acyl-[ACP] + NAD(+) = a (2E)-enoyl-[ACP] + NADH + H(+) [RHEA:10240]

Pathway: mycolic acid biosynthesis (lipid metabolism) in Pimelobacter simplex.
